Organism: Sus scrofa

Ligands in cell-cell communication lists:
[this receptor]: listed by ConnectomeDB2025; inferred from the human pair; PMID 17392517
KLRG1: listed by ConnectomeDB2025; inferred from the human pair; PMID 16461340, 19855082

Receptor: CDH1